A KEGG organism pathway
Organism: Glutamicibacter mysorens (Prokaryotes > Bacteria > Actinomycetota > Glutamicibacter)
Genes are placed on KEGG's reference pathway by orthology. The organism may not use every step.

Reaction sequence 1
Step 1: Pimeloyl-[acyl-carrier protein] => 8-Amino-7-oxononanoate. Pimeloyl-[acyl-carrier protein] + L-Alanine <=> 8-Amino-7-oxononanoate + Acyl-carrier protein + CO2 (R10124, EC 2.3.1.47). Catalysed by 8-amino-7-oxononanoate synthase: XH9_04045.
Step 2: New starting compound: Pimeloyl-CoA => 8-Amino-7-oxononanoate. Pimeloyl-CoA + L-Alanine <=> 8-Amino-7-oxononanoate + CoA + CO2 (R03210, EC 2.3.1.47). Catalysed by 8-amino-7-oxononanoate synthase: XH9_04045.
Step 3: 8-Amino-7-oxononanoate => 7,8-Diaminononanoate. S-Adenosyl-L-methionine + 8-Amino-7-oxononanoate <=> S-Adenosyl-4-methylthio-2-oxobutanoate + 7,8-Diaminononanoate (R03231, EC 2.6.1.62). Catalysed by adenosylmethionine---8-amino-7-oxononanoate aminotransferase: bioA (XH9_04040).
Step 4: 7,8-Diaminononanoate => Dethiobiotin. ATP + 7,8-Diaminononanoate + CO2 <=> ADP + Orthophosphate + Dethiobiotin (R03182, EC 6.3.3.3). Catalysed by dethiobiotin synthetase: bioD (XH9_04055).
Step 5: Dethiobiotin => Biotin. Dethiobiotin + Sulfur donor + 2 S-Adenosyl-L-methionine + 2 e- + 2 H+ <=> Biotin + 2 L-Methionine + 2 5'-Deoxyadenosine (R01078, EC 2.8.1.6). Catalysed by biotin synthase: bioB (XH9_04035).

Further reactions
  Malonyl-[acp] methyl ester => 3-Ketoglutaryl-[acp] methyl ester. Malonyl-[acp] methyl ester + Malonyl-[acyl-carrier protein] <=> 3-Ketoglutaryl-[acp] methyl ester + CO2 + Acyl-carrier protein (R10115, EC 2.3.1.179). Catalysed by 3-oxoacyl-[acyl-carrier-protein] synthase II: fabF (XH9_01000).
  3-Ketoglutaryl-[acp] methyl ester => 3-Hydroxyglutaryl-[acp] methyl ester. 3-Ketoglutaryl-[acp] methyl ester + NADPH + H+ <=> 3-Hydroxyglutaryl-[acp] methyl ester + NADP+ (R10116, EC 1.1.1.100). Catalysed by 3-oxoacyl-[acyl-carrier protein] reductase: XH9_00570, XH9_00705.
  Glutaryl-[acp] methyl ester => 3-Ketopimeloyl-[acp] methyl ester. Glutaryl-[acp] methyl ester + Malonyl-[acyl-carrier protein] <=> 3-Ketopimeloyl-[acp] methyl ester + CO2 + Acyl-carrier protein (R10119, EC 2.3.1.179). Catalysed by 3-oxoacyl-[acyl-carrier-protein] synthase II: fabF.
  3-Ketopimeloyl-[acp] methyl ester => 3-Hydroxypimeloyl-[acp] methyl ester. 3-Ketopimeloyl-[acp] methyl ester + NADPH + H+ <=> 3-Hydroxypimeloyl-[acp] methyl ester + NADP+ (R10120, EC 1.1.1.100). Catalysed by 3-oxoacyl-[acyl-carrier protein] reductase: XH9_00570, XH9_00705.
  8-Amino-7-(carboxyamino)nonanoate => Dethiobiotin. 8-Amino-7-(carboxyamino)nonanoate + ATP <=> Dethiobiotin + ADP + Orthophosphate (R12934, EC 6.3.3.3). Catalysed by dethiobiotin synthetase: bioD.
  Biotin => Biotinyl-5'-AMP. ATP + Biotin <=> Diphosphate + Biotinyl-5'-AMP (R01074, EC 6.3.4.15). Catalysed by BirA family transcriptional regulator, biotin operon repressor / biotin---[acetyl-CoA-carboxylase] ligase: XH9_04400.
  Biotinyl-5'-AMP => Holo-[carboxylase]. Biotinyl-5'-AMP + Apo-[carboxylase] <=> AMP + Holo-[carboxylase] (R05145, EC 6.3.4.15). Catalysed by BirA family transcriptional regulator, biotin operon repressor / biotin---[acetyl-CoA-carboxylase] ligase: XH9_04400.

This pathway is Biotin metabolism - Glutamicibacter mysorens.
KEGG pathway gmy00780
Class: Metabolism > Metabolism of cofactors and vitamins

Modules complete in this genome
  Biotin biosynthesis, pimeloyl-ACP/CoA => biotin (M00123)
